Base excision repair - Buteo buteo (common buzzard)
KEGG pathway bbut03410
Organism: Buteo buteo (common buzzard) (Eukaryotes > Animals > Birds > Accipitriformes)
Derived from the reference map by orthology, which does not show that the pathway is active here.
Only part of this genome's gene assignments is listed here.
Class: Genetic Information Processing > Replication and repair

Base excision repair (BER) is the predominant DNA damage repair pathway for the processing of small base lesions, derived from oxidation and alkylation damages. BER is normally defined as DNA repair initiated by lesion-specific DNA glycosylases and completed by either of the two sub-pathways: short-patch BER where only one nucleotide is replaced and long-patch BER where 2-13 nucleotides are replaced. Each sub-pathway of BER relies on the formation of protein complexes that assemble at the site of the DNA lesion and facilitate repair in a coordinated fashion. This process of complex formation appears to provide an increase in specificity and efficiency to the BER pathway, thereby facilitating the maintenance of genome integrity by preventing the accumulation of highly toxic repair intermediates.

## Genes
- POLE (142036481): DNA polymerase epsilon subunit 1 [K02324; EC 2.7.7.7]
- POLE2 (142031772): DNA polymerase epsilon subunit 2 [K02325; EC 2.7.7.7]
- POLE3 (142043730): DNA polymerase epsilon subunit 3 [K02326; EC 2.7.7.7]
- POLD2 (142038361): DNA polymerase delta subunit 2 [K02328]
- POLB (142038204): DNA polymerase beta [K02330; EC 2.7.7.7, 4.2.99.-]
- POLG (142039006): DNA polymerase gamma 1 [K02332; EC 2.7.7.7]
- POLG2 (142038683): DNA polymerase gamma 2 [K02333]
- POLD3 (142041451): DNA polymerase delta subunit 3 [K03504]
- POLD4 (142040431): DNA polymerase delta subunit 4 [K03505]
- POLE4 (142035782): DNA polymerase epsilon subunit 4 [K03506; EC 2.7.7.7]
- POLL (142030300): DNA polymerase lambda [K03512; EC 2.7.7.7, 4.2.99.-]
- MUTYH (142035498): A/G-specific adenine glycosylase [K03575; EC 3.2.2.31]
- UNG (142037139): uracil-DNA glycosylase [K03648; EC 3.2.2.27]
- MPG (142045674): DNA-3-methyladenine glycosylase [K03652; EC 3.2.2.21]
- OGG1 (142042825): N-glycosylase/DNA lyase [K03660; EC 3.2.2.-, 4.2.99.18]
- FEN1 (142040469): flap endonuclease-1 [K04799; EC 3.1.-.-]
- PCNA (142038332): proliferating cell nuclear antigen [K04802]
- PARG (142030100): poly(ADP-ribose) glycohydrolase [K07759; EC 3.2.1.143]
- NEIL1 (142039213): endonuclease VIII-like 1 [K10567; EC 3.2.2.-, 4.2.99.18]
- NEIL2 (142041156): endonuclease VIII-like 2 [K10568; EC 3.2.2.-, 4.2.99.18]
- NEIL3 (142037375): endonuclease VIII-like 3 [K10569; EC 3.2.2.-, 4.2.99.18]
- RFC1 (142029691): replication factor C subunit 1 [K10754]
- RFC4 (142032632): replication factor C subunit 2/4 [K10755]
- RFC2 (142033403): replication factor C subunit 2/4 [K10755]
- RFC5 (142037426): replication factor C subunit 3/5 [K10756]
- RFC3 (142041597): replication factor C subunit 3/5 [K10756]
- APEX1 (142025902): AP endonuclease 1 [K10771; EC 3.1.11.2]
- NTHL1 (142045228): endonuclease III [K10773; EC 3.2.2.-, 4.2.99.18]
- LIG3 (142033025): DNA ligase 3 [K10776; EC 6.5.1.1]
- PARP3 (142042549): protein mono-ADP-ribosyltransferase PARP3 [K10798; EC 2.4.2.-]
- SMUG1 (142041026): single-strand selective monofunctional uracil DNA glycosylase [K10800; EC 3.2.2.-]
- MBD4 (142042946): methyl-CpG-binding domain protein 4 [K10801; EC 3.2.2.-]
- HMGB1 (142041634): high mobility group protein B1 [K10802]
- XNDC1N (142041560): DNA-repair protein XRCC1 [K10803]
- TDP1 (142032008): tyrosyl-DNA phosphodiesterase 1 [K10862; EC 3.1.4.-]
- APTX (142027510): aprataxin [K10863; EC 3.6.1.70, 3.6.1.71, 3.6.1.72]
- ADPRS (142040042): poly(ADP-ribose) glycohydrolase ARH3 [K11687; EC 3.2.1.143]
- TDG (142041802): thymine-DNA glycosylase [K20813; EC 3.2.2.29]
- PARP1 (142037870): poly [ADP-ribose] polymerase 1 [K24070; EC 2.4.2.30]
